# Solute transport > carrier-mediated transport > MFS superfamily > DHA-1 family

Organism: Glycine max
Source: MapMan bin assignment (MapMan store resource 533)

Solute transport > carrier-mediated transport > MFS superfamily > DHA-1 family > metal chelator transporter (ZIF/TOM) (9):
LOC100798192 LOC100799070 LOC100799583 LOC100800124 LOC100806333 LOC100811644 LOC100815439 LOC100815467 LOC100815977

Solute transport > carrier-mediated transport > MFS superfamily > DHA-1 family > metal chelator transporter (TCR) (7):
- glyma.10g203600
- glyma.20g186900
- LOC100789302 (hippocampus abundant transcript-like protein 1)
- LOC100789917 (hippocampus abundant transcript-like protein 1)
- LOC100799551 (tetracycline resistance protein, class H)
- LOC100803054 (hippocampus abundant transcript-like protein 1)
- LOC100805770 (hippocampus abundant transcript-like protein 1)

Solute transport > carrier-mediated transport > MFS superfamily > DHA-1 family > phosphate transporter (PHT5) (6):
- LOC100777032 (SPX domain-containing membrane protein At4g22990)
- LOC100777530 (SPX domain-containing membrane protein At4g22990)
- LOC100778938 (SPX domain-containing membrane protein At4g22990)
- LOC100793709 (SPX domain-containing membrane protein At4g22990)
- LOC100805436 (SPX domain-containing membrane protein At4g22990)
- LOC100808181 (SPX domain-containing membrane protein At4g22990)

Identifier: 24.2.2.2
Parent bin: Solute transport > carrier-mediated transport > MFS superfamily
Child terms with annotated genes: Solute transport > carrier-mediated transport > MFS superfamily > DHA-1 family > metal chelator transporter (ZIF/TOM) (9); Solute transport > carrier-mediated transport > MFS superfamily > DHA-1 family > metal chelator transporter (TCR) (7); Solute transport > carrier-mediated transport > MFS superfamily > DHA-1 family > phosphate transporter (PHT5) (6)
